A KEGG organism pathway
Organism: Tsukamurella pulmonis (Prokaryotes > Bacteria > Actinomycetota > Tsukamurella)
Genes are placed on KEGG's reference pathway by orthology. The organism may not use every step.

Reaction sequence 1:
1. Acetyl-CoA <=> Acetyl phosphate. Acetyl-CoA + Orthophosphate <=> CoA + Acetyl phosphate (R00230, EC 2.3.1.8). Catalysed by phosphate acetyltransferase: pta (TPB0596_41040).
2. Acetyl phosphate <=> Acetate. ATP + Acetate <=> ADP + Acetyl phosphate (R00315, EC 2.7.2.1). Catalysed by acetate kinase: ackA (TPB0596_41030).

Reaction sequence 2 (genes listed for only part of it):
1. Acetyl-CoA => Pyruvate. Reaction R01196 or R10866. No gene is listed for this step.
2. Pyruvate => Phosphoenolpyruvate. Reaction R00199 or R00206. No gene is listed for this step.
3. Phosphoenolpyruvate => Oxaloacetate. Orthophosphate + Oxaloacetate <=> H2O + Phosphoenolpyruvate + CO2 (R00345, EC 4.1.1.31). Catalysed by phosphoenolpyruvate carboxylase: ppc (TPB0596_19740).
  Alternative to steps 2-3: Pyruvate => Oxaloacetate. ATP + Pyruvate + HCO3- <=> ADP + Orthophosphate + Oxaloacetate (R00344, EC 6.4.1.1). Catalysed by pyruvate carboxylase: TPB0596_00910, TPB0596_11480.
4. Oxaloacetate => (S)-Malate. Reaction R00342. No gene is listed for this step.
5. (S)-Malate <=> Fumarate. (S)-Malate <=> Fumarate + H2O (R01082, EC 4.2.1.2). Catalysed by fumarate hydratase, class I: TPB0596_35720; fumarate hydratase, class II: fumC (TPB0596_35690).
6. Fumarate <=> Succinate. Quinone + Succinate <=> Hydroquinone + Fumarate (R02164, EC 1.3.5.1). Catalysed by succinate dehydrogenase flavoprotein subunit: TPB0596_11740; succinate dehydrogenase iron-sulfur subunit: TPB0596_11730; succinate dehydrogenase cytochrome b subunit: sdhC (TPB0596_11760); succinate dehydrogenase membrane anchor subunit: sdhD (TPB0596_11750).
7. Succinate => Succinyl-CoA. ATP + Succinate + CoA <=> ADP + Orthophosphate + Succinyl-CoA (R00405, EC 6.2.1.5). Catalysed by succinyl-CoA synthetase alpha subunit: sucD (TPB0596_09320); succinyl-CoA synthetase beta subunit: sucC (TPB0596_09310).
8. Succinyl-CoA => 2-Oxoglutarate. Reaction R01197. No gene is listed for this step.
9. 2-Oxoglutarate => Isocitrate. Isocitrate + NADP+ <=> 2-Oxoglutarate + CO2 + NADPH + H+ (R00267, EC 1.1.1.42). Catalysed by isocitrate dehydrogenase: icd2 (TPB0596_23380).
10. Isocitrate => cis-Aconitate. Isocitrate <=> cis-Aconitate + H2O (R01900, EC 4.2.1.3). Catalysed by aconitate hydratase A / 2-methylisocitrate dehydratase: TPB0596_25170.
11. cis-Aconitate => Citrate. Citrate <=> cis-Aconitate + H2O (R01325, EC 4.2.1.3). Catalysed by aconitate hydratase A / 2-methylisocitrate dehydratase: TPB0596_25170.
12. Citrate => (3S)-Citryl-CoA. Reaction R01322. No gene is listed for this step.
13. (3S)-Citryl-CoA => Oxaloacetate + Acetyl-CoA. Reaction R00354. No gene is listed for this step.

Further reactions:
  (S)-Methylmalonyl-CoA => (R)-Methylmalonyl-CoA. (R)-Methylmalonyl-CoA <=> (S)-Methylmalonyl-CoA (R02765, EC 5.1.99.1). Catalysed by methylmalonyl-CoA/ethylmalonyl-CoA epimerase: mce (TPB0596_33330).
  (R)-Methylmalonyl-CoA <=> Succinyl-CoA (R00833, EC 5.4.99.2). Catalysed by methylmalonyl-CoA mutase: TPB0596_24850, TPB0596_24860.
  Acetoacetyl-CoA => Acetyl-CoA. 2 Acetyl-CoA <=> CoA + Acetoacetyl-CoA (R00238, EC 2.3.1.9). Catalysed by acetyl-CoA C-acetyltransferase: atoB_1 (TPB0596_03280), TPB0596_03970, atoB_2 (TPB0596_27380), TPB0596_33320, TPB0596_41590, atoB_5 (TPB0596_45740).
  10-Formyltetrahydrofolate => 5,10-Methenyltetrahydrofolate. 5,10-Methenyltetrahydrofolate + H2O <=> 10-Formyltetrahydrofolate + H+ (R01655, EC 3.5.4.9). Catalysed by methylenetetrahydrofolate dehydrogenase (NADP+) / methenyltetrahydrofolate cyclohydrolase: folD_1 (TPB0596_00810), folD_2 (TPB0596_11520), TPB0596_20910.
  5,10-Methenyltetrahydrofolate => 5,10-Methylenetetrahydrofolate. 5,10-Methylenetetrahydrofolate + NADP+ <=> 5,10-Methenyltetrahydrofolate + NADPH (R01220, EC 1.5.1.5). Catalysed by methylenetetrahydrofolate dehydrogenase (NADP+) / methenyltetrahydrofolate cyclohydrolase: folD_1, folD_2, TPB0596_20910.
  5,10-Methylenetetrahydrofolate => 5-Methyltetrahydrofolate. 5-Methyltetrahydrofolate + NAD+ <=> 5,10-Methylenetetrahydrofolate + NADH + H+ (R07168, EC 1.5.1.54). Catalysed by methylenetetrahydrofolate reductase (NADH): TPB0596_18590.
  Acetate => Acetyl-CoA. ATP + Acetate + CoA <=> AMP + Diphosphate + Acetyl-CoA (R00235, EC 6.2.1.1). Catalysed by acetyl-CoA synthetase: acs (TPB0596_34990), acsA (TPB0596_42750).

Compounds on the reference map, across all species:
CO2; Pyruvate; Acetyl-CoA; 2-Oxoglutarate; Acetate; Oxaloacetate; Succinate; Glyoxylate; Formate; Phosphoenolpyruvate; Malonyl-CoA; Succinyl-CoA; Propanoyl-CoA; Tetrahydrofolate; Fumarate; 5,10-Methylenetetrahydrofolate; (S)-Malate; Citrate; 3-Oxopropanoate; Acetyl phosphate; Succinate semialdehyde; 10-Formyltetrahydrofolate; CO; HCO3-; Isocitrate; Acetoacetyl-CoA; cis-Aconitate; 5-Methyltetrahydrofolate; 5,10-Methenyltetrahydrofolate; (3S)-Citryl-CoA; (S)-Methylmalonyl-CoA; Crotonoyl-CoA; Propenoyl-CoA; 4-Hydroxybutanoic acid; (3S)-Citramalyl-CoA; 3-Hydroxypropanoate; (S)-3-Hydroxybutanoyl-CoA; (R)-Methylmalonyl-CoA; L-Malyl-CoA; 3-Hydroxypropionyl-CoA; L-erythro-3-Methylmalyl-CoA; 2-Methylfumaryl-CoA; 4-Hydroxybutyryl-CoA; 3-Methylfumaryl-CoA

This pathway is Carbon fixation pathways in prokaryotes - Tsukamurella pulmonis.
KEGG pathway tpul00720
Class: Metabolism > Energy metabolism

Carbon fixation is an important pathway for autotrophs living in various environments. Plants and cyanobacteria fix CO2 as organic compounds using solar energy mainly by the reductive pentose phosphate cycle (also called Calvin cycle, Calvin-Benson cycle, or Calvin-Benson-Bassham cycle). There are, at least, five additional carbon fixation pathways known to exist in autotrophic bacteria and archaea, which differ in reducing compounds, energy source, and oxygen sensitivity of enzymes. (i) The reductive citric acid cycle (Arnon-Buchanan cycle) is found in microaerophiles and anaerobes, such as green sulfur bacteria. In one complete turn of this cycle, four molecules of CO2 are fixed by the enzymes that are sensitive to oxygen, resulting in the production of one molecule of oxaloacetate, which is itself an intermediate of the cycle. (ii) The reductive acetyl-CoA pathway (Wood-Ljungdahl pathway) is found in strictly anaerobic bacteria and archaea (Proteobacteria, Planctomycetes, Spirochaetes, and Euryarchaeota), some of which are methane-forming. A bifunctional enzyme, carbon monoxide dehydrogenase/acetyl-CoA synthase, catalyzes the reactions from CO2 to CO and from CO2 to a methyl group, and then to generate acetyl-CoA. (iii) The 3-hydroxypropionate bicycle is found in some green non-sulphur bacteria of the family Chloroflexaceae. In one complete turn of this bicycle, three molecules of bicarbonate are converted into one molecule of pyruvate. In addition, this bicycle provides the secondary benefit of useful intermediates for biosynthesis: acetyl-CoA, glyoxylate, and succinyl-CoA. (iv) The hydroxypropionate-hydroxybutyrate cycle is found in aerobic Crenarchaeota, Acidianus, Metallosphaera, and Sulfolobales. Some of the intermediates and the carboxylation reactions are the same as in the 3-hydroxypropionate bicycle. One complete turn of this cycle generates two molecules of acetyl-CoA, one of which is reutilized in the the cycle and the other is removed for cell material biosynthesis. (v) The dicarboxylate-hydroxybutyrate cycle was named after its intermediates: succinate (a kind of dicarboxylate) and hydroxybutyrate. This cycle has been found only in Ignicoccus hospitals, a strictly anaerobic hyperthermophilic archaea. Recent genome study suggests that this cycle may exist in Desulfurococcales (to which Ignicoccus belongs) and Thermoproteales (a taxon close to the origin of archaea). The first half of the cycle, from acetyl-CoA to succinate-CoA, corresponds to the reductive citric acid cycle and the latter half of the cycle, from succinate-CoA to two molecules of acetyl-CoA, corresponds to the hydroxypropionate-hydroxybutyrate cycle.

Modules complete in this genome:
  Phosphate acetyltransferase-acetate kinase pathway, acetyl-CoA => acetate (M00579)

Related pathways:
  Carbon fixation by Calvin cycle
